Organism: Kryptolebias marmoratus. Proteins placed by automatic annotation (unreviewed entries).

Sub-pathway: (R)-mevalonate from acetyl-CoA
Step 2 of 3: hydroxymethylglutaryl-CoA synthase (EC 2.3.3.10). Genes: ENSKMAG00000015892.1 (A0A3Q3AXL3)
  acetoacetyl-CoA + acetyl-CoA + H2O = (3S)-3-hydroxy-3-methylglutaryl-CoA + CoA + H(+) [RHEA:10188]
Step 3 of 3: hydroxymethylglutaryl-CoA reductase (NADPH) (EC 1.1.1.34). Genes: ENSKMAG00000011914.1 (A0A3Q3AH55), ENSKMAG00000015001.1 (A0A3Q3AUU3)
  (R)-mevalonate + 2 NADP(+) + CoA = (3S)-3-hydroxy-3-methylglutaryl-CoA + 2 NADPH + 2 H(+) [RHEA:15989]

Pathway: (R)-mevalonate biosynthesis (metabolic intermediate biosynthesis) in Kryptolebias marmoratus.
